Transport, Inner Membrane in Nocardia veterana NBRC 100344
Subsystem of EMBL GEMs Nocardia veterana NBRC 100344, a genome-scale metabolic model of Nocardia veterana NBRC 100344. It holds 108 reactions and 45 genes.
The model file names no subsystems; reactions are grouped by the subsystem or pathway that their identifiers have in BiGG, VMH, KEGG or MetaCyc, so a group may be only a fragment of its pathway.

1. 1,2 diacylglycerol transport via flipping (periplasm to cytoplasm, n-C16:0) (12DGR160tipp)
   1,2-Diacyl-sn-glycerol (dihexadecanoyl, n-C16:0) [periplasm] -> 1,2-Diacyl-sn-glycerol (dihexadecanoyl, n-C16:0) [cytosol]

2. 1,2 diacylglycerol transport via flipping (periplasm to cytoplasm, n-C18:0) (12DGR180tipp)
   1,2-Diacyl-sn-glycerol (dioctadecanoyl, n-C18:0) [periplasm] -> 1,2-Diacyl-sn-glycerol (dioctadecanoyl, n-C18:0) [cytosol]

3. 2-Acyl-sn-glycero-3-phosphatidate (n-C12:0) transporter via facilitated diffusion (periplasm) (2AGPA120tipp)
   2-dodecanoyl-sn-glycerol 3-phosphate [periplasm] -> 2-dodecanoyl-sn-glycerol 3-phosphate [cytosol]

4. 2-Acyl-sn-glycero-3-phosphatidate (n-C14:0) transporter via facilitated diffusion (periplasm) (2AGPA140tipp)
   2-tetradecanoyl-sn-glycerol 3-phosphate [periplasm] -> 2-tetradecanoyl-sn-glycerol 3-phosphate [cytosol]

5. 2-Acyl-sn-glycero-3-phosphatidate (n-C14:1) transporter via facilitated diffusion (periplasm) (2AGPA141tipp)
   2-tetradec-7-enoyl-sn-glycerol 3-phosphate [periplasm] -> 2-tetradec-7-enoyl-sn-glycerol 3-phosphate [cytosol]

6. 2-Acyl-sn-glycero-3-phosphatidate (n-C16:1) transporter via facilitated diffusion (periplasm) (2AGPA161tipp)
   2-hexadec-9-enoyl-sn-glycerol 3-phosphate [periplasm] -> 2-hexadec-9-enoyl-sn-glycerol 3-phosphate [cytosol]

7. 2-Acyl-sn-glycero-3-phosphatidate (n-C18:1) transporter via facilitated diffusion (periplasm) (2AGPA181tipp)
   2-octadec-11-enoyl-sn-glycerol 3-phosphate [periplasm] -> 2-octadec-11-enoyl-sn-glycerol 3-phosphate [cytosol]

8. 2-Acyl-sn-glycero-3-phosphoethanolamine (n-C12:0) transporter via facilitated diffusion (periplasm) (2AGPE120tipp)
   2-Acyl-sn-glycero-3-phosphoethanolamine (n-C12:0) [periplasm] -> 2-Acyl-sn-glycero-3-phosphoethanolamine (n-C12:0) [cytosol]

9. 2-Acyl-sn-glycero-3-phosphoethanolamine (n-C14:0) transporter via facilitated diffusion (periplasm) (2AGPE140tipp)
   2-Acyl-sn-glycero-3-phosphoethanolamine (n-C14:0) [periplasm] -> 2-Acyl-sn-glycero-3-phosphoethanolamine (n-C14:0) [cytosol]

10. 2-Acyl-sn-glycero-3-phosphoethanolamine (n-C14:1) transporter via facilitated diffusion (periplasm) (2AGPE141tipp)
   2-Acyl-sn-glycero-3-phosphoethanolamine (n-C14:1) [periplasm] -> 2-Acyl-sn-glycero-3-phosphoethanolamine (n-C14:1) [cytosol]

11. 2-Acyl-sn-glycero-3-phosphoethanolamine (n-C16:0) transporter via facilitated diffusion (periplasm) (2AGPE160tipp)
   2-Acyl-sn-glycero-3-phosphoethanolamine (n-C16:0) [periplasm] -> 2-Acyl-sn-glycero-3-phosphoethanolamine (n-C16:0) [cytosol]

12. 2-Acyl-sn-glycero-3-phosphoethanolamine (n-C16:1) transporter via facilitated diffusion (periplasm) (2AGPE161tipp)
   2-Acyl-sn-glycero-3-phosphoethanolamine (n-C16:1) [periplasm] -> 2-Acyl-sn-glycero-3-phosphoethanolamine (n-C16:1) [cytosol]

13. 2-Acyl-sn-glycero-3-phosphoethanolamine (n-C18:0) transporter via facilitated diffusion (periplasm) (2AGPE180tipp)
   2-Acyl-sn-glycero-3-phosphoethanolamine (n-C18:0) [periplasm] -> 2-Acyl-sn-glycero-3-phosphoethanolamine (n-C18:0) [cytosol]

14. 2-Acyl-sn-glycero-3-phosphoethanolamine (n-C18:1) transporter via facilitated diffusion (periplasm) (2AGPE181tipp)
   2-Acyl-sn-glycero-3-phosphoethanolamine (n-C18:1) [periplasm] -> 2-Acyl-sn-glycero-3-phosphoethanolamine (n-C18:1) [cytosol]

15. 2-Acyl-sn-glycero-3-phosphoglycerol (n-C12:0) transporter via facilitated diffusion (periplasm) (2AGPG120tipp)
   2-Acyl-sn-glycero-3-phosphoglycerol (n-C12:0) [periplasm] -> 2-Acyl-sn-glycero-3-phosphoglycerol (n-C12:0) [cytosol]

16. 2-Acyl-sn-glycero-3-phosphoglycerol (n-C14:0) transporter via facilitated diffusion (periplasm) (2AGPG140tipp)
   2-Acyl-sn-glycero-3-phosphoglycerol (n-C14:0) [periplasm] -> 2-Acyl-sn-glycero-3-phosphoglycerol (n-C14:0) [cytosol]

17. 2-Acyl-sn-glycero-3-phosphoglycerol (n-C14:1) transporter via facilitated diffusion (periplasm) (2AGPG141tipp)
   2-Acyl-sn-glycero-3-phosphoglycerol (n-C14:1) [periplasm] -> 2-Acyl-sn-glycero-3-phosphoglycerol (n-C14:1) [cytosol]

18. 2-Acyl-sn-glycero-3-phosphoglycerol (n-C16:0) transporter via facilitated diffusion (periplasm) (2AGPG160tipp)
   2-Acyl-sn-glycero-3-phosphoglycerol (n-C16:0) [periplasm] -> 2-Acyl-sn-glycero-3-phosphoglycerol (n-C16:0) [cytosol]

19. 2-Acyl-sn-glycero-3-phosphoglycerol (n-C16:1) transporter via facilitated diffusion (periplasm) (2AGPG161tipp)
   2-Acyl-sn-glycero-3-phosphoglycerol (n-C16:1) [periplasm] -> 2-Acyl-sn-glycero-3-phosphoglycerol (n-C16:1) [cytosol]

20. 2-Acyl-sn-glycero-3-phosphoglycerol (n-C18:0) transporter via facilitated diffusion (periplasm) (2AGPG180tipp)
   2-Acyl-sn-glycero-3-phosphoglycerol (n-C18:0) [periplasm] -> 2-Acyl-sn-glycero-3-phosphoglycerol (n-C18:0) [cytosol]

21. 2-Acyl-sn-glycero-3-phosphoglycerol (n-C18:1) transporter via facilitated diffusion (periplasm) (2AGPG181tipp)
   2-Acyl-sn-glycero-3-phosphoglycerol (n-C18:1) [periplasm] -> 2-Acyl-sn-glycero-3-phosphoglycerol (n-C18:1) [cytosol]

22. 3,4DHBZ1t LPAREN pp RPAREN (3_4DHBZ1t_pp)
   H+ [periplasm] + 3,4-Dihydroxybenzoate [periplasm] <-> H+ [cytosol] + 3,4-Dihydroxybenzoate [cytosol]
   Genes: WP_040719171.1

23. 4-hydroxybenzoaldehyde transport in via proton symport  (periplasm) (4HBALDt2pp)
   H+ [periplasm] + 4-Hydroxybenzaldehyde [periplasm] -> H+ [cytosol] + 4-Hydroxybenzaldehyde [cytosol]

24. 4 hydroxyphenylacetate transport in via proton symport periplasm (4HOXPACt2pp)
   H+ [periplasm] + 4-Hydroxyphenylacetate [periplasm] -> H+ [cytosol] + 4-Hydroxyphenylacetate [cytosol]
   Genes: WP_040720460.1 or WP_040723184.1

25. Adenosine transport in via proton symport (periplasm) (ADNt2pp)
   Adenosine [periplasm] + H+ [periplasm] <-> Adenosine [cytosol] + H+ [cytosol]

26. 2-oxoglutarate reversible transport via symport (periplasm) (AKGt2rpp)
   2-Oxoglutarate [periplasm] + H+ [periplasm] <-> 2-Oxoglutarate [cytosol] + H+ [cytosol]
   Genes: WP_083892934.1

27. L-asparagine reversible transport via proton symport (periplasm) (ASNt2rpp)
   L-Asparagine [periplasm] + H+ [periplasm] <-> L-Asparagine [cytosol] + H+ [cytosol]
   Genes: WP_085997299.1

28. Butanesulfonate transport via ABC system (periplasm) (BUTSO3abcpp)
   ATP [cytosol] + H2O [cytosol] + Butanesulfonate [periplasm] -> ADP [cytosol] + Butanesulfonate [cytosol] + H+ [cytosol] + Phosphate [cytosol]
   Genes: (WP_040715523.1 and WP_040715527.1 and WP_051031435.1) or (WP_040715523.1 and WP_040715527.1 and WP_085997278.1) or (WP_040715527.1 and WP_040717796.1 and WP_085997424.1) or (WP_040717796.1 and WP_040717803.1 and WP_085997424.1) or (WP_040717796.1 and WP_085997206.1 and WP_085997424.1) or (WP_040718717.1 and WP_040719137.1 and WP_051031435.1)

29. Calcium transport via ABC system (periplasm) (CA2abcpp), EC 3.6.3.8
   ATP [cytosol] + H2O [cytosol] + Calcium [periplasm] -> ADP [cytosol] + Calcium [cytosol] + H+ [cytosol] + Phosphate [cytosol]
   Genes: WP_040718409.1

30. Cellobiose transport via PEPPyr PTS (CELBpts)
   Phosphoenolpyruvate [cytosol] + Cellobiose [extracellular space] -> Pyruvate [cytosol] + 6pgg c [cytosol]

31. Choline transport via ABC system (periplasm) (CHLabcpp)
   ATP [cytosol] + H2O [cytosol] + Choline [periplasm] -> ADP [cytosol] + Choline [cytosol] + H+ [cytosol] + Phosphate [cytosol]
   Genes: WP_040718800.1 and WP_040721582.1 and WP_085997357.1

32. L-carnitine transport via ABC system (periplasm) (CRNabcpp)
   ATP [cytosol] + H2O [cytosol] + L-Carnitine [periplasm] -> ADP [cytosol] + L-Carnitine [cytosol] + H+ [cytosol] + Phosphate [cytosol]
   Genes: WP_040718800.1 and WP_040721582.1 and WP_085997357.1

33. L-carnitine outward transport (H+ antiport) (CRNt2rpp)
   L-Carnitine [periplasm] + H+ [periplasm] <-> L-Carnitine [cytosol] + H+ [cytosol]
   Genes: WP_040720189.1

34. D-carnitine outward transport (H+ antiport) (CRNDt2rpp)
   D-Carnitine [periplasm] + H+ [periplasm] <-> D-Carnitine [cytosol] + H+ [cytosol]
   Genes: WP_040720189.1

35. Crotonobetaine transport via ABC system (periplasm) (CTBTabcpp)
   ATP [cytosol] + H2O [cytosol] + Crotonobetaine [periplasm] -> ADP [cytosol] + Crotonobetaine [cytosol] + H+ [cytosol] + Phosphate [cytosol]

36. Cronobetaine outward transport (H+ antiport) (CTBTt2rpp)
   Crotonobetaine [periplasm] + H+ [periplasm] <-> Crotonobetaine [cytosol] + H+ [cytosol]
   Genes: WP_040720189.1

37. Cytidine transport in via proton symport (periplasm) (CYTDt2pp)
   Cytidine [periplasm] + H+ [periplasm] <-> Cytidine [cytosol] + H+ [cytosol]

38. D-alanine transport in via proton symport (periplasm) (DALAt2pp)
   D-Alanine [periplasm] + H+ [periplasm] -> D-Alanine [cytosol] + H+ [cytosol]

39. D-lactate transport via proton symport (periplasm) (D_LACt2pp)
   H+ [periplasm] + D-Lactate [periplasm] <-> H+ [cytosol] + D-Lactate [cytosol]
   Genes: WP_083893034.1

40. Ethanesulfonate transport via ABC system (periplasm) (ETHSO3abcpp)
   ATP [cytosol] + H2O [cytosol] + Ethanesulfonate [periplasm] -> ADP [cytosol] + Ethanesulfonate [cytosol] + H+ [cytosol] + Phosphate [cytosol]
   Genes: (WP_040715523.1 and WP_040715527.1 and WP_085997278.1) or (WP_040715527.1 and WP_040717796.1 and WP_085997424.1) or (WP_040717796.1 and WP_040717803.1 and WP_085997424.1) or (WP_040717796.1 and WP_085997206.1 and WP_085997424.1) or (WP_040718717.1 and WP_040719137.1 and WP_051031435.1)

41. Iron (II) transport via ABC system (GTP) (periplasm) (FE2Gabcpp)
   GTP [cytosol] + H2O [cytosol] + Fe2+ [periplasm] -> Fe2+ [cytosol] + GDP [cytosol] + H+ [cytosol] + Phosphate [cytosol]
   Genes: WP_085997312.1

42. Iron (III) transport via ABC system (GTP) (periplasm) (FE3Gabcpp)
   GTP [cytosol] + H2O [cytosol] + Fe3+ [periplasm] -> Fe3+ [cytosol] + GDP [cytosol] + H+ [cytosol] + Phosphate [cytosol]
   Genes: WP_085997312.1

43. Enterochelin transport2 via ABC system periplasm (FEENTER2tpp)
   ATP [cytosol] + Enterochelin [cytosol] + H2O [cytosol] -> ADP [cytosol] + H+ [cytosol] + Phosphate [cytosol] + Enterochelin [periplasm]
   Genes: WP_083893145.1

44. Enterochelin transport (secretion) (FEENTERtpp)
   Enterochelin [cytosol] + H+ [periplasm] -> H+ [cytosol] + Enterochelin [periplasm]
   Genes: WP_051031095.1 or WP_083893417.1

45. D-galactose transport in via proton symport (periplasm) (GALt2pp)
   D-Galactose [periplasm] + H+ [periplasm] -> D-Galactose [cytosol] + H+ [cytosol]
   Genes: WP_040721720.1

46. D-glucose transport in via proton symport (periplasm) (GLCt2pp)
   D-Glucose [periplasm] + H+ [periplasm] -> D-Glucose [cytosol] + H+ [cytosol]
   Genes: WP_040721720.1

47. D-glucuronate transport via proton symport, reversible (periplasm) (GLCURt2rpp)
   D-Glucuronate [periplasm] + H+ [periplasm] <-> D-Glucuronate [cytosol] + H+ [cytosol]
   Genes: WP_051031492.1

48. L-glutamine transport via ABC system (periplasm) (GLNabcpp), EC 3.6.3.21
   ATP [cytosol] + H2O [cytosol] + L-Glutamine [periplasm] -> ADP [cytosol] + L-Glutamine [cytosol] + H+ [cytosol] + Phosphate [cytosol]
   Genes: WP_040718492.1 and WP_040722882.1

49. Glycine betaine transport via ABC system (periplasm) (GLYBabcpp)
   ATP [cytosol] + H2O [cytosol] + Glycine betaine [periplasm] -> ADP [cytosol] + Glycine betaine [cytosol] + H+ [cytosol] + Phosphate [cytosol]
   Genes: WP_040718800.1 and WP_040721582.1 and WP_085997357.1

50. Glycine betaine transport via proton symport (periplasm) (GLYBt2pp)
   Glycine betaine [periplasm] + H+ [periplasm] -> Glycine betaine [cytosol] + H+ [cytosol]
   Genes: WP_040720189.1

51. Glycolate transport via proton symport, reversible (periplasm) (GLYCLTt2rpp)
   Glycolate [periplasm] + H+ [periplasm] <-> Glycolate [cytosol] + H+ [cytosol]
   Genes: WP_083893034.1

52. H2O transport via diffusion (periplasm) (H2Otpp)
   H2O [periplasm] <-> H2O [cytosol]
   Genes: WP_040718098.1 (can also be spontaneous)

53. Hexanoate transport via proton symport, reversible (periplasm) (HEXt2rpp)
   H+ [periplasm] + Hexanoate (n-C6:0) [periplasm] <-> H+ [cytosol] + Hexanoate (n-C6:0) [cytosol]

54. L-histidine transport via ABC system (periplasm) (HISabcpp), EC 3.6.3.21
   ATP [cytosol] + H2O [cytosol] + L-Histidine [periplasm] -> ADP [cytosol] + H+ [cytosol] + L-Histidine [cytosol] + Phosphate [cytosol]
   Genes: WP_040718492.1 and WP_040722882.1

55. L-histidine reversible transport via proton symport (periplasm) (HISt2rpp)
   H+ [periplasm] + L-Histidine [periplasm] <-> H+ [cytosol] + L-Histidine [cytosol]

56. Na+/myo-inositol symporter (periplasm) (INOSTt4pp)
   Myo-Inositol [periplasm] + Sodium [periplasm] -> Myo-Inositol [cytosol] + Sodium [cytosol]
   Genes: WP_040721070.1

57. Inosine transport in via proton symport (periplasm) (INSt2pp)
   H+ [periplasm] + Inosine [periplasm] <-> H+ [cytosol] + Inosine [cytosol]

58. Isethionate transport via ABC system (periplasm) (ISETACabcpp)
   ATP [cytosol] + H2O [cytosol] + Isethionic acid [periplasm] -> ADP [cytosol] + H+ [cytosol] + Isethionic acid [cytosol] + Phosphate [cytosol]
   Genes: (WP_040715523.1 and WP_040715527.1 and WP_051031435.1) or (WP_040715523.1 and WP_040715527.1 and WP_085997278.1) or (WP_040715527.1 and WP_040717796.1 and WP_085997424.1) or (WP_040717796.1 and WP_040717803.1 and WP_085997424.1) or (WP_040717796.1 and WP_085997206.1 and WP_085997424.1) or (WP_040718717.1 and WP_040719137.1 and WP_051031435.1)

59. Lactose transport via proton aniport (periplasm) (LCTSt3ipp)
   Lactose [cytosol] + H+ [periplasm] -> H+ [cytosol] + Lactose [periplasm]
   Genes: WP_040716986.1 or WP_051032054.1

60. Manganese (Mn+2) transport in via proton symport (periplasm) (MNt2pp)
   H+ [periplasm] + Mn2+ [periplasm] -> H+ [cytosol] + Mn2+ [cytosol]
   Genes: WP_083892704.1

61. Methanesulfonate transport via ABC system (periplasm) (MSO3abcpp)
   ATP [cytosol] + H2O [cytosol] + Methanesulfonate [periplasm] -> ADP [cytosol] + H+ [cytosol] + Methanesulfonate [cytosol] + Phosphate [cytosol]
   Genes: (WP_040715523.1 and WP_040715527.1 and WP_085997278.1) or (WP_040715527.1 and WP_040717796.1 and WP_085997424.1) or (WP_040717796.1 and WP_040717803.1 and WP_085997424.1) or (WP_040717796.1 and WP_085997206.1 and WP_085997424.1) or (WP_040718717.1 and WP_040719137.1 and WP_051031435.1)

62. Phosphatidate transport via ABC system (n-C12:0, periplasm) (PA120abcpp)
   ATP [cytosol] + H2O [cytosol] + 1,2-didodecanoyl-sn-glycerol 3-phosphate [cytosol] -> ADP [cytosol] + H+ [cytosol] + Phosphate [cytosol] + 1,2-didodecanoyl-sn-glycerol 3-phosphate [periplasm]
   Genes: WP_040715402.1 or WP_040723042.1

63. Phosphatidate transport via ABC system (n-C14:0, periplasm) (PA140abcpp)
   ATP [cytosol] + H2O [cytosol] + 1,2-ditetradecanoyl-sn-glycerol 3-phosphate [cytosol] -> ADP [cytosol] + H+ [cytosol] + Phosphate [cytosol] + 1,2-ditetradecanoyl-sn-glycerol 3-phosphate [periplasm]
   Genes: WP_040715402.1 or WP_040723042.1

64. Phosphatidate transport via ABC system (n-C14:1, periplasm) (PA141abcpp)
   ATP [cytosol] + H2O [cytosol] + 1,2-ditetradec-7-enoyl-sn-glycerol 3-phosphate [cytosol] -> ADP [cytosol] + H+ [cytosol] + Phosphate [cytosol] + 1,2-ditetradec-7-enoyl-sn-glycerol 3-phosphate [periplasm]
   Genes: WP_040715402.1 or WP_040723042.1

65. Phosphatidate transport via ABC system (n-C16:0, periplasm) (PA160abcpp)
   ATP [cytosol] + H2O [cytosol] + 1,2-dihexadecanoyl-sn-glycerol 3-phosphate [cytosol] -> ADP [cytosol] + H+ [cytosol] + Phosphate [cytosol] + 1,2-dihexadecanoyl-sn-glycerol 3-phosphate [periplasm]
   Genes: WP_040715402.1 or WP_040723042.1

66. Phosphatidate transport via ABC system (n-C16:1, periplasm) (PA161abcpp)
   ATP [cytosol] + H2O [cytosol] + 1,2-dihexadec-9-enoyl-sn-glycerol 3-phosphate [cytosol] -> ADP [cytosol] + H+ [cytosol] + Phosphate [cytosol] + 1,2-dihexadec-9-enoyl-sn-glycerol 3-phosphate [periplasm]
   Genes: WP_040715402.1 or WP_040723042.1

67. Phosphatidate transport via ABC system (n-C18:0, periplasm) (PA180abcpp)
   ATP [cytosol] + H2O [cytosol] + 1,2-dioctadecanoyl-sn-glycerol 3-phosphate [cytosol] -> ADP [cytosol] + H+ [cytosol] + Phosphate [cytosol] + 1,2-dioctadecanoyl-sn-glycerol 3-phosphate [periplasm]
   Genes: WP_040715402.1 or WP_040723042.1

68. Phosphatidate transport via ABC system (n-C18:1, periplasm) (PA181abcpp)
   ATP [cytosol] + H2O [cytosol] + 1,2-dioctadec-11-enoyl-sn-glycerol 3-phosphate [cytosol] -> ADP [cytosol] + H+ [cytosol] + Phosphate [cytosol] + 1,2-dioctadec-11-enoyl-sn-glycerol 3-phosphate [periplasm]
   Genes: WP_040715402.1 or WP_040723042.1

69. Phosphatidylethanolamine transport via ABC system (n-C12:0, periplasm) (PE120abcpp)
   ATP [cytosol] + H2O [cytosol] + Phosphatidylethanolamine (didodecanoyl, n-C12:0) [cytosol] -> ADP [cytosol] + H+ [cytosol] + Phosphate [cytosol] + Phosphatidylethanolamine (didodecanoyl, n-C12:0) [periplasm]
   Genes: WP_040715402.1 or WP_040722702.1 or WP_040723042.1

70. Phosphatidylethanolamine transport via ABC system (n-C14:0, periplasm) (PE140abcpp)
   ATP [cytosol] + H2O [cytosol] + Phosphatidylethanolamine (ditetradecanoyl, n-C14:0) [cytosol] -> ADP [cytosol] + H+ [cytosol] + Phosphate [cytosol] + Phosphatidylethanolamine (ditetradecanoyl, n-C14:0) [periplasm]
   Genes: WP_040715402.1 or WP_040723042.1

71. Phosphatidylethanolamine transport via ABC system (n-C14:1, periplasm) (PE141abcpp)
   ATP [cytosol] + H2O [cytosol] + Phosphatidylethanolamine (ditetradec-7-enoyl, n-C14:1) [cytosol] -> ADP [cytosol] + H+ [cytosol] + Phosphate [cytosol] + Phosphatidylethanolamine (ditetradec-7-enoyl, n-C14:1) [periplasm]
   Genes: WP_040715402.1 or WP_040723042.1

72. Phosphatidylethanolamine transport via ABC system (n-C16:0, periplasm) (PE160abcpp)
   ATP [cytosol] + H2O [cytosol] + Phosphatidylethanolamine (dihexadecanoyl, n-C16:0) [cytosol] -> ADP [cytosol] + H+ [cytosol] + Phosphate [cytosol] + Phosphatidylethanolamine (dihexadecanoyl, n-C16:0) [periplasm]
   Genes: WP_040715402.1 or WP_040722702.1 or WP_040723042.1

73. Phosphatidylethanolamine transport via ABC system (n-C16:1, periplasm) (PE161abcpp)
   ATP [cytosol] + H2O [cytosol] + Phosphatidylethanolamine (dihexadec-9enoyl, n-C16:1) [cytosol] -> ADP [cytosol] + H+ [cytosol] + Phosphate [cytosol] + Phosphatidylethanolamine (dihexadec-9enoyl, n-C16:1) [periplasm]
   Genes: WP_040715402.1 or WP_040722702.1 or WP_040723042.1

74. Phosphatidylethanolamine transport via ABC system (n-C18:0, periplasm) (PE180abcpp)
   ATP [cytosol] + H2O [cytosol] + Phosphatidylethanolamine (dioctadecanoyl, n-C18:0) [cytosol] -> ADP [cytosol] + H+ [cytosol] + Phosphate [cytosol] + Phosphatidylethanolamine (dioctadecanoyl, n-C18:0) [periplasm]
   Genes: WP_040715402.1 or WP_040722702.1 or WP_040723042.1

75. Phosphatidylethanolamine transport via ABC system (n-C18:1, periplasm) (PE181abcpp)
   ATP [cytosol] + H2O [cytosol] + Phosphatidylethanolamine (dioctadec-11-enoyl, n-C18:1) [cytosol] -> ADP [cytosol] + H+ [cytosol] + Phosphate [cytosol] + Phosphatidylethanolamine (dioctadec-11-enoyl, n-C18:1) [periplasm]
   Genes: WP_040715402.1 or WP_040722702.1 or WP_040723042.1

76. Phosphatidylglycerol transport via ABC system (n-C12:0, periplasm) (PG120abcpp)
   ATP [cytosol] + H2O [cytosol] + Phosphatidylglycerol (didodecanoyl, n-C12:0) [cytosol] -> ADP [cytosol] + H+ [cytosol] + Phosphate [cytosol] + Phosphatidylglycerol (didodecanoyl, n-C12:0) [periplasm]
   Genes: WP_040715402.1 or WP_040723042.1

77. Phosphatidylglycerol transport via ABC system (n-C14:0, periplasm) (PG140abcpp)
   ATP [cytosol] + H2O [cytosol] + Phosphatidylglycerol (ditetradecanoyl, n-C14:0) [cytosol] -> ADP [cytosol] + H+ [cytosol] + Phosphate [cytosol] + Phosphatidylglycerol (ditetradecanoyl, n-C14:0) [periplasm]
   Genes: WP_040715402.1 or WP_040723042.1

78. Phosphatidylglycerol transport via ABC system (n-C14:1, periplasm) (PG141abcpp)
   ATP [cytosol] + H2O [cytosol] + Phosphatidylglycerol (ditetradec-7-enoyl, n-C14:1) [cytosol] -> ADP [cytosol] + H+ [cytosol] + Phosphate [cytosol] + Phosphatidylglycerol (ditetradec-7-enoyl, n-C14:1) [periplasm]
   Genes: WP_040715402.1 or WP_040723042.1

79. Phosphatidylglycerol transport via ABC system (n-C16:0, periplasm) (PG160abcpp)
   ATP [cytosol] + H2O [cytosol] + Phosphatidylglycerol (dihexadecanoyl, n-C16:0) [cytosol] -> ADP [cytosol] + H+ [cytosol] + Phosphate [cytosol] + Phosphatidylglycerol (dihexadecanoyl, n-C16:0) [periplasm]
   Genes: WP_040715402.1 or WP_040723042.1

80. Phosphatidylglycerol transport via ABC system (n-C16:1, periplasm) (PG161abcpp)
   ATP [cytosol] + H2O [cytosol] + Phosphatidylglycerol (dihexadec-9-enoyl, n-C16:1) [cytosol] -> ADP [cytosol] + H+ [cytosol] + Phosphate [cytosol] + Phosphatidylglycerol (dihexadec-9-enoyl, n-C16:1) [periplasm]
   Genes: WP_040715402.1 or WP_040723042.1

81. Phosphatidylglycerol transport via ABC system (n-C18:0, periplasm) (PG180abcpp)
   ATP [cytosol] + H2O [cytosol] + Phosphatidylglycerol (dioctadecanoyl, n-C18:0) [cytosol] -> ADP [cytosol] + H+ [cytosol] + Phosphate [cytosol] + Phosphatidylglycerol (dioctadecanoyl, n-C18:0) [periplasm]
   Genes: WP_040715402.1 or WP_040723042.1

82. Phosphatidylglycerol transport via ABC system (n-C18:1, periplasm) (PG181abcpp)
   ATP [cytosol] + H2O [cytosol] + Phosphatidylglycerol (dioctadec-11-enoyl, n-C18:1) [cytosol] -> ADP [cytosol] + H+ [cytosol] + Phosphate [cytosol] + Phosphatidylglycerol (dioctadec-11-enoyl, n-C18:1) [periplasm]
   Genes: WP_040715402.1 or WP_040723042.1

83. Phosphatidylglycerophosphate transport via ABC system (n-C16:0, periplasm) (PGP160abcpp)
   ATP [cytosol] + H2O [cytosol] + Phosphatidylglycerophosphate (dihexadecanoyl, n-C16:0) [cytosol] -> ADP [cytosol] + H+ [cytosol] + Phosphate [cytosol] + Phosphatidylglycerophosphate (dihexadecanoyl, n-C16:0) [periplasm]
   Genes: WP_040715402.1 or WP_040722702.1 or WP_040723042.1

84. Protoheme transport via ABC system (periplasm) (PHEMEabcpp), EC 3.6.3.41
   ATP [cytosol] + H2O [cytosol] + Protoheme [cytosol] -> ADP [cytosol] + H+ [cytosol] + Phosphate [cytosol] + Protoheme [periplasm]

85. L-proline transport via ABC system (periplasm) (PROabcpp)
   ATP [cytosol] + H2O [cytosol] + L-Proline [periplasm] -> ADP [cytosol] + H+ [cytosol] + Phosphate [cytosol] + L-Proline [cytosol]
   Genes: WP_040718800.1 and WP_040721582.1 and WP_085997357.1

86. L-proline reversible transport via proton symport (periplasm) (PROt2rpp)
   H+ [periplasm] + L-Proline [periplasm] <-> H+ [cytosol] + L-Proline [cytosol]
   Genes: WP_040720189.1

87. Putrescine transport in via proton symport (PTRCt2pp)
   H+ [periplasm] + Putrescine [periplasm] -> H+ [cytosol] + Putrescine [cytosol]
   Genes: WP_040717391.1

88. D-ribose transport via ABC system (periplasm) (RIBabcpp), EC 3.6.3.17
   ATP [cytosol] + H2O [cytosol] + D-Ribose [periplasm] -> ADP [cytosol] + H+ [cytosol] + Phosphate [cytosol] + D-Ribose [cytosol]
   Genes: WP_040721553.1

89. Salmochelin S4 transport via ABC system periplasm (SALCHS4abcpp)
   ATP [cytosol] + H2O [cytosol] + Salmochelin-S4 [cytosol] -> ADP [cytosol] + H+ [cytosol] + Phosphate [cytosol] + Salmochelin-S4 [periplasm]
   Genes: WP_083893145.1

90. Shikimate transport in via proton symport (periplasm) (SKMt2pp)
   H+ [periplasm] + Shikimate [periplasm] -> H+ [cytosol] + Shikimate [cytosol]
   Genes: WP_051031206.1

91. Spermidine transport out via proton antiport (periplasm) (SPMDt3pp)
   Spermidine [cytosol] + H+ [periplasm] -> H+ [cytosol] + Spermidine [periplasm]
   Genes: WP_040718548.1

92. Sulfoacetate transport via ABC system (periplasm) (SULFACabcpp)
   ATP [cytosol] + H2O [cytosol] + Sulfoacetate [periplasm] -> ADP [cytosol] + H+ [cytosol] + Phosphate [cytosol] + Sulfoacetate [cytosol]
   Genes: (WP_040715527.1 and WP_040717796.1 and WP_085997424.1) or (WP_040717796.1 and WP_040717803.1 and WP_085997424.1) or (WP_040717796.1 and WP_085997206.1 and WP_085997424.1) or (WP_040718717.1 and WP_040719137.1 and WP_051031435.1)

93. D Tartrate facilitated transport periplasm (TARTRDtpp)
   D-tartrate [periplasm] <-> D-tartrate [cytosol]

94. Uridine transport in via proton symport (periplasm) (URIt2pp)
   H+ [periplasm] + Uridine [periplasm] <-> H+ [cytosol] + Uridine [cytosol]

95. L-arabinose transport via proton symport (periplasm) (ARBt2rpp)
   L-Arabinose [periplasm] + H+ [periplasm] <-> L-Arabinose [cytosol] + H+ [cytosol]
   Genes: WP_051031492.1

96. L-arabinose transport via proton antiport (periplasm) (ARBt3ipp)
   L-Arabinose [cytosol] + H+ [periplasm] -> H+ [cytosol] + L-Arabinose [periplasm]
   Genes: WP_040716986.1 or WP_051032054.1

97. L-arginine transport via ABC system (periplasm) (ARGabcpp), EC 3.6.3.21
   ATP [cytosol] + H2O [cytosol] + L-Arginine [periplasm] -> ADP [cytosol] + L-Arginine [cytosol] + H+ [cytosol] + Phosphate [cytosol]
   Genes: WP_040718492.1 and WP_040722882.1

98. L-arginine transport out via proton antiport (cytoplasm to periplasm) (ARGt3pp)
   L-Arginine [cytosol] + H+ [periplasm] -> H+ [cytosol] + L-Arginine [periplasm]
   Genes: WP_040720603.1

99. Arsenate reversible transport via symport (periplasm) (ASO4rt2rpp)
   H+ [periplasm] + Arsenate [periplasm] <-> Arsenate [cytosol] + H+ [cytosol]

100. Arsenate transporter via sodium antiport (periplasm) (ASO4t4pp)
   Arsenate [cytosol] + Sodium [periplasm] -> Sodium [cytosol] + Arsenate [periplasm]
   Genes: WP_040718824.1

101. D-arabinose transport via proton symport (periplasm) (DARBt2rpp)
   H+ [periplasm] + D Arabinose [periplasm] -> H+ [cytosol] + D Arabinose [cytosol]
   Genes: WP_051031492.1

102. D-arabinose transport via proton antiport (periplasm) (DARBt3ipp)
   H+ [periplasm] + D Arabinose [cytosol] -> H+ [cytosol] + D Arabinose [periplasm]
   Genes: WP_040716986.1 or WP_051032054.1

103. L-lysine transport via ABC system (periplasm) (LYSabcpp), EC 3.6.3.21
   ATP [cytosol] + H2O [cytosol] + L-Lysine [periplasm] -> ADP [cytosol] + H+ [cytosol] + L-Lysine [cytosol] + Phosphate [cytosol]
   Genes: WP_040718492.1 and WP_040722882.1

104. L-lysine transport out via proton antiport (cytoplasm to periplasm) (LYSt3pp)
   L-Lysine [cytosol] + H+ [periplasm] -> H+ [cytosol] + L-Lysine [periplasm]
   Genes: WP_040720603.1 or WP_051032220.1

105. Melibiose transport in via symport (periplasm) (MELIBt2pp)
   H+ [periplasm] + Melibiose [periplasm] -> H+ [cytosol] + Melibiose [cytosol]

106. Melibiose transport in via antiport (periplasm) (MELIBt3ipp)
   Melibiose [cytosol] + H+ [periplasm] -> H+ [cytosol] + Melibiose [periplasm]
   Genes: WP_040716986.1 or WP_051032054.1

107. L-threonine efflux transport via proton antiport (periplasm) (THRt2pp)
   L-Threonine [cytosol] + H+ [periplasm] -> H+ [cytosol] + L-Threonine [periplasm]
   Genes: WP_040717892.1

108. L-threonine reversible transport via proton symport (periplasm) (THRt2rpp)
   H+ [periplasm] + L-Threonine [periplasm] <-> H+ [cytosol] + L-Threonine [cytosol]

Genes: WP_040719171.1, WP_040720460.1, WP_040723184.1, WP_083892934.1, WP_051031492.1, WP_040716986.1, WP_051032054.1, WP_040718492.1, WP_040722882.1, WP_040720603.1, WP_085997299.1, WP_040718824.1, WP_040715523.1, WP_040715527.1, WP_051031435.1, WP_085997278.1, WP_040717796.1, WP_085997424.1, WP_040717803.1, WP_085997206.1, WP_040718717.1, WP_040719137.1, WP_040718409.1, WP_040718800.1, WP_040721582.1, WP_085997357.1, WP_040720189.1, WP_083893034.1, WP_085997312.1, WP_083893145.1, WP_051031095.1, WP_083893417.1, WP_040721720.1, WP_040718098.1, WP_040721070.1, WP_051032220.1, WP_083892704.1, WP_040715402.1, WP_040723042.1, WP_040722702.1, WP_040717391.1, WP_040721553.1, WP_051031206.1, WP_040718548.1, WP_040717892.1